Acetyl-CoA biosynthesis in Marinitenerispora sediminis

Class: Metabolic intermediate biosynthesis. Proteins placed by automatic annotation (unreviewed entries).

Sub-pathway: acetyl-CoA from acetate
Step 1 of 2: acetate kinase (EC 2.7.2.1). Genes: ackA (DEF24_04025, A0A368T9X5)
  acetate + ATP = acetyl phosphate + ADP [RHEA:11352]
